Organism: Pistricoccus aurantiacus. Proteins placed by automatic annotation (unreviewed entries).

Sub-pathway: S-adenosyl-L-methionine from L-methionine
Step 1 of 1: methionine adenosyltransferase (EC 2.5.1.6). Genes: metK (FGL86_02695, A0A5B8SSK7)
  L-methionine + ATP + H2O = S-adenosyl-L-methionine + phosphate + diphosphate [RHEA:21080]

Pathway: S-adenosyl-L-methionine biosynthesis (amino-acid biosynthesis) in Pistricoccus aurantiacus.
